Organism: Vaccinium macrocarpon
Source: MapMan bin assignment (PLAZA 5.0)

Genes assigned to this bin (1):
- vmacro21369

MapMan bin: External stimuli response > gravity > sensing and signalling > ubiquitin protein ligase (WAV3)
Identifier: 26.3.1.6
Parent bin: External stimuli response > gravity > sensing and signalling
